Beta oxidation of octanoyl-CoA to hexanoyl-CoA

Organism: Mus musculus
Source: Reactome R-MMU-77348; GO: fatty acid beta-oxidation (GO:0006635)

Inferred computationally, by protein orthology, from the curated human pathway; names of forms and residue numbers follow that pathway's proteins.

Parent pathway: mitochondrial fatty acid beta-oxidation of saturated fatty acids

Steps in order:

Reaction 1: Octanoyl-CoA+FAD => trans-Oct-2-enoyl-CoA+FADH2
Inputs: FAD + H+ + Octanoyl-CoA
Outputs: trans-Oct-2-enoyl-CoA + FADH2
Takes place in: mitochondrial matrix
Catalysed by: ACADM tetramer, acyl-CoA dehydrogenase activity (EC 1.3.99.3)
Where:
  ACADM tetramer = complex of 4 ACADM
Evidence (PubMed): 13295225, 3597357
Follows, from another pathway: 3-oxodecanoyl-CoA + CoA => octanoyl-CoA + acetyl-CoA (in Beta oxidation of decanoyl-CoA to octanoyl-CoA-CoA)
Leads to: step 2
Leads on, in another pathway, to: Reducing equivalents from beta-oxidation of fatty acids transfer to ETF (in Respiratory electron transport)

Reaction 2: (2E)-octenoyl-CoA + H2O => (3S)-hydroxyoctanoyl-CoA
Inputs: trans-Oct-2-enoyl-CoA + H2O
Outputs: (S)-Hydroxyoctanoyl-CoA
Takes place in: mitochondrial matrix
Catalysed by: ECHS1 hexamer, enoyl-CoA hydratase activity (active unit: ECHS1) (EC 4.2.1.17)
Where:
  (S)-Hydroxyoctanoyl-CoA = (S)-3-hydroxyoctanoyl-CoA(4-)
  ECHS1 hexamer = complex of 6 ECHS1
Evidence (PubMed): 13295248
Leads to: step 3

Reaction 3: (S)-Hydroxyoctanoyl-CoA+NAD => 3-Oxooctanoyl-CoA+NADH+H
Inputs: (S)-Hydroxyoctanoyl-CoA + NAD
Outputs: H+ + 3-Oxooctanoyl-CoA + NADH
Takes place in: mitochondrial matrix
Catalysed by: HADH dimer, (3S)-3-hydroxyacyl-CoA dehydrogenase (NAD+) activity (EC 1.1.1.35)
Where:
  HADH dimer = complex of 2 HADH
Evidence (PubMed): 8687463
Leads to: step 4
Leads on, in another pathway, to: NADH enters the respiratory chain at Complex I (in Respiratory electron transport)

Reaction 4: 3-oxooctanoyl-CoA + CoA => hexanoyl-CoA + acetyl-CoA
Inputs: CoA + 3-Oxooctanoyl-CoA
Outputs: HX-CoA + Ac-CoA
Takes place in: mitochondrial matrix
Catalysed by: Trifunctional Protein, acetyl-CoA C-acyltransferase activity (EC 2.3.1.16)
Where:
  CoA = coenzyme A(4-)
  HX-CoA = hexanoyl-CoA(4-)
  Ac-CoA = acetyl-CoA(4-)
  Trifunctional Protein = complex of 2 HADHB, 2 HADHA
Evidence (PubMed): 1550553
Leads on, in another pathway, to: Hexanoyl-CoA+FAD => trans-Hex-2-enoyl-CoA+FADH2 (in Beta oxidation of hexanoyl-CoA to butanoyl-CoA)

Members (5): Acadm, Echs1, Hadh, Hadha, Hadhb